EMBL GEMs Hymenobacter aerophilus DSM 13606: Central Metabolism
Organism: Hymenobacter aerophilus DSM 13606
4 reactions and 7 genes.
The model file names no subsystems; reactions are grouped by the subsystem or pathway that their identifiers have in BiGG, VMH, KEGG or MetaCyc, so a group may be only a fragment of its pathway.

1. Glycerol-3-phosphate dehydrogenase (FAD), EC 1.1.99.5
   FAD + Glycerol 3-phosphate -> Dihydroxyacetone phosphate + FADH2  (cytosol)
   Genes: WP_019947757.1

2. Inositol 2-dehydrogenase, EC 1.1.1.18
   Myo-Inositol + NAD+ -> H+ + NADH + 2-Inosose  (cytosol)
   Genes: WP_019947894.1

3. 3-oxoacid CoA-transferase (Succinyl-CoA: acetoacetate), EC 2.8.3.5
   Acetoacetate + Succinyl-CoA -> Acetoacetyl-CoA + Succinate  (cytosol)
   Genes: WP_019947068.1 or WP_019947069.1 or (WP_019947068.1 and WP_019947069.1)

4. Fumarate reductase / succinate dehydrogenase (irreversible) (periplasmic, membrane potential dissipating)
   Menaquinone 8 [cytosol] + Succinate [cytosol] + 2 H+ [periplasm] -> Fumarate [cytosol] + 2 H+ [cytosol] + Menaquinol 8 [cytosol]
   Genes: WP_019947870.1 and WP_019947871.1 and WP_026351385.1